Organism: endosymbiont of Tevnia jerichonana (vent Tica). Proteins placed by automatic annotation (unreviewed entries).

Member. Genes: hypF (TevJSym_ae00470, G2FDA4)
  C-terminal L-cysteinyl-[HypE protein] + carbamoyl phosphate + ATP + H2O = C-terminal S-carboxamide-L-cysteinyl-[HypE protein] + AMP + phosphate + diphosphate + H(+) [RHEA:55636]

Pathway: [NiFe] hydrogenase maturation (protein modification) in endosymbiont of Tevnia jerichonana (vent Tica).
